A KEGG organism pathway
Organism: Streptococcus pseudoporcinus (Prokaryotes > Bacteria > Bacilli > Streptococcus)
The steps and any description are KEGG's general ones. This genome's genes are matched to them by orthology.

[Reaction sequence 1 (genes listed for only part of it)]
Step 1: L-Histidine => Urocanate. L-Histidine <=> Urocanate + Ammonia (R01168, EC 4.3.1.3). Catalysed by histidine ammonia-lyase: hutH (NCTC13786_01899).
Step 2: Urocanate => 4-Imidazolone-5-propanoate. 4-Imidazolone-5-propanoate <=> Urocanate + H2O (R02914, EC 4.2.1.49). Catalysed by urocanate hydratase: hutU (NCTC13786_01893).
Step 3: 4-Imidazolone-5-propanoate => N-Formimino-L-glutamate. 4-Imidazolone-5-propanoate + H2O <=> N-Formimino-L-glutamate (R02288, EC 3.5.2.7). Catalysed by imidazolonepropionase: hutI (NCTC13786_01892).
Step 4: N-Formimino-L-glutamate => N-Formyl-L-glutamate. Reaction R02286. No gene is listed for this step.
Step 5: N-Formyl-L-glutamate => L-Glutamate. Reaction R00525. No gene is listed for this step.
  Alternative to steps 4-5: N-Formimino-L-glutamate => L-Glutamate. N-Formimino-L-glutamate + H2O <=> L-Glutamate + Formamide (R02285, EC 3.5.3.8). Catalysed by formiminoglutamase: hutG (NCTC13786_01900). Alternatively: 5-Formiminotetrahydrofolate + L-Glutamate <=> Tetrahydrofolate + N-Formimino-L-glutamate (R02287, EC 2.1.2.5). Catalysed by glutamate formiminotransferase / 5-formyltetrahydrofolate cyclo-ligase: NCTC13786_01894.

Name of this pathway: Histidine metabolism - Streptococcus pseudoporcinus
KEGG pathway spsu00340
Class: Metabolism > Amino acid metabolism

[Modules complete in this genome]
  Histidine degradation, histidine => N-formiminoglutamate => glutamate (M00045)
